Organism: Haemophilus haemolyticus. Proteins placed by automatic annotation (unreviewed entries).

Other members. Genes: ftsI (A3KCB7)

Pathway: peptidoglycan biosynthesis (cell wall biogenesis) in Haemophilus haemolyticus.
